L-valine biosynthesis in Aliarcobacter vitoriensis

Class: Amino-acid biosynthesis. Proteins placed by automatic annotation (unreviewed entries).

Sub-pathway: L-valine from pyruvate
Step 1 of 4: acetolactate synthase (EC 2.2.1.6). Genes: CRU91_01205 (A0A366MUK4), ilvB (CRU91_01200, A0A366MWE2)
  2 pyruvate + H(+) = (2S)-2-acetolactate + CO2 [RHEA:25249]
Step 2 of 4: ketol-acid reductoisomerase (NADP(+)) (EC 1.1.1.86); ketol-acid reductoisomerase [NAD(P)(+)] (EC 1.1.1.383). Genes: ilvC (CRU91_00810, A0A366MVC0)
  (2R)-2,3-dihydroxy-3-methylbutanoate + NADP(+) = (2S)-2-acetolactate + NADPH + H(+) [RHEA:22068]
  (2R,3R)-2,3-dihydroxy-3-methylpentanoate + NADP(+) = (S)-2-ethyl-2-hydroxy-3-oxobutanoate + NADPH + H(+) [RHEA:13493]
Step 3 of 4: dihydroxy-acid dehydratase (EC 4.2.1.9). Genes: ilvD (CRU91_10640, A0A366MRT3)
  (2R,3R)-2,3-dihydroxy-3-methylpentanoate = (S)-3-methyl-2-oxopentanoate + H2O [RHEA:27694]
  (2R)-2,3-dihydroxy-3-methylbutanoate = 3-methyl-2-oxobutanoate + H2O [RHEA:24809]
Step 4 of 4: branched-chain-amino-acid transaminase (EC 2.6.1.42). Genes: ilvE (CRU91_08570, A0A366MQN4)
  L-leucine + 2-oxoglutarate = 4-methyl-2-oxopentanoate + L-glutamate [RHEA:18321]
  L-valine + 2-oxoglutarate = 3-methyl-2-oxobutanoate + L-glutamate [RHEA:24813]
  L-isoleucine + 2-oxoglutarate = (S)-3-methyl-2-oxopentanoate + L-glutamate [RHEA:24801]
